One subsystem of EMBL GEMs Phocea massiliensis Marseille P2769, a genome-scale metabolic model of Phocea massiliensis Marseille P2769: 57 reactions and 35 genes.
The model file names no subsystems; reactions are grouped by the subsystem or pathway that their identifiers have in BiGG, VMH, KEGG or MetaCyc, so a group may be only a fragment of its pathway.

1. 2-dehydro-D-gluconate reductase (NADH)
   H+ + NADH + 2-Dehydro-D-gluconate => D-Gluconate + NAD+  (cytosol)
   Genes: WP_054331674.1

2. Gluconokinase, EC 2.7.1.12
   ATP + D-Gluconate => 6-Phospho-D-gluconate + ADP + H+  (cytosol)
   Genes: WP_083386342.1

3. 2-dehydro-D-gluconate reductase (NADPH), EC 1.1.1.215
   H+ + NADPH + 2-Dehydro-D-gluconate => D-Gluconate + NADP+  (cytosol)
   Genes: WP_054331674.1

4. Allantoate amidohydrolase, EC 3.5.3.9
   Allantoate + 2 H+ + 2 H2O => CO2 + 2 Ammonium + (-)-Ureidoglycolate  (cytosol)
   Genes: WP_054331474.1 or WP_071427118.1

5. Altronate hydrolase, EC 4.2.1.7
   D-Altronate => 2-Dehydro-3-deoxy-D-gluconate + H2O  (cytosol)
   Genes: WP_054331884.1

6. N-acetyl-D-mannosamine kinase, EC 2.7.1.60
   N-Acetyl-D-mannosamine + ATP => N-Acetyl-D-mannosamine 6-phosphate + ADP + H+  (cytosol)
   Genes: WP_054331167.1

7. N-acetylmannosamine 6-phosphate epimerase, EC 5.1.3.9
   N-Acetyl-D-mannosamine 6-phosphate <=> N-Acetyl-D-glucosamine 6-phosphate  (cytosol)

8. N-acetylglucosamine-6-phosphate deacetylase, EC 3.5.1.25
   N-Acetyl-D-glucosamine 6-phosphate + H2O => Acetate + D-Glucosamine 6-phosphate  (cytosol)
   Genes: WP_054332346.1

9. L-fucose isomerase, EC 5.3.1.3
   D Arabinose <=> D-Ribulose  (cytosol)
   Genes: WP_071427066.1

10. 3,5-cyclic-nucleotide phosphodiesterase
   H2O + Cyclic diguanosine monophosphate => H+ + 5-Phosphoguanylyl(3->5)guanosine  (cytosol)
   Genes: WP_054332255.1 or WP_071427379.1 or WP_071427525.1 or WP_071427893.1

11. Diacetylchitobiose-6-phosphate hydrolase
   Diacetylchitobiose-6-phosphate + H2O => N-Acetyl-D-glucosamine + N-Acetyl-D-glucosamine 6-phosphate  (cytosol)

12. Beta-fructofuranosidase, EC 3.2.1.26
   H2O + Sucrose 6-phosphate => D-Fructose + D-Glucose 6-phosphate  (cytosol)
   Genes: WP_054330988.1

13. Hexokinase (D-fructose:ATP), EC 2.7.1.4
   ATP + D-Fructose => ADP + D-Fructose 6-phosphate + H+  (cytosol)
   Genes: WP_054331559.1

14. D-fructose 6-phosphate phosphatase
   D-Fructose 6-phosphate + H2O => D-Fructose + Phosphate  (cytosol)
   Genes: WP_054332500.1

15. Phosphoglucomutase, EC 5.4.2.5
   D-Glucose 1-phosphate <=> D-Glucose 6-phosphate  (cytosol)
   Genes: WP_071427652.1 or WP_071428193.1 or WP_082398674.1

16. Fructose-1-phosphate kinase, EC 2.7.1.56
   ATP + D-Fructose 1-phosphate => ADP + D-Fructose 1,6-bisphosphate + H+  (cytosol)
   Genes: WP_083386477.1

17. L-galactonate oxidoreductase, EC 1.1.1.
   L-Galactonate + NAD+ => H+ + NADH + D-Tagaturonate  (cytosol)

18. Tagaturonate reductase, EC 1.1.1.58
   D-Altronate + NAD+ <=> H+ + NADH + D-Tagaturonate  (cytosol)

19. A-galactosidase (melibiose), EC 3.2.1.22
   H2O + Melibiose => D-Galactose + D-Glucose  (cytosol)
   Genes: WP_054332439.1

20. Galactokinase, EC 2.7.1.6
   ATP + D-Galactose <=> ADP + Alpha-D-Galactose 1-phosphate + H+  (cytosol)

21. UDPglucose--hexose-1-phosphate uridylyltransferase, EC 2.7.7.12
   Alpha-D-Galactose 1-phosphate + UDPglucose <=> D-Glucose 1-phosphate + UDPgalactose  (cytosol)

22. Maltodextrin phosphorylase (maltopentaose), EC 2.4.1.1
   Maltopentaose + Phosphate <=> D-Glucose 1-phosphate + Maltotetraose  (cytosol)
   Genes: WP_082398714.1

23. Maltodextrin phosphorylase (maltohexaose), EC 2.4.1.1
   Maltohexaose + Phosphate <=> D-Glucose 1-phosphate + Maltopentaose  (cytosol)
   Genes: WP_082398714.1

24. Maltodextrin phosphorylase (maltoheptaose), EC 2.4.1.1
   Maltoheptaose + Phosphate <=> D-Glucose 1-phosphate + Maltohexaose  (cytosol)
   Genes: WP_082398714.1

25. Amylomaltase (maltohexaose), EC 2.4.1.25
   Maltose + Maltohexaose => D-Glucose + Maltoheptaose  (cytosol)
   Genes: WP_071427282.1

26. Maltodextrin glucosidase (maltoheptaose), EC 3.2.1.20
   H2O + Maltoheptaose => D-Glucose + Maltohexaose  (cytosol)
   Genes: WP_054332439.1

27. Maltodextrin glucosidase (maltohexaose), EC 3.2.1.20
   H2O + Maltohexaose => D-Glucose + Maltopentaose  (cytosol)
   Genes: WP_054332439.1

28. Amylomaltase (maltopentaose), EC 2.4.1.25
   Maltose + Maltopentaose => D-Glucose + Maltohexaose  (cytosol)
   Genes: WP_071427282.1

29. Maltodextrin glucosidase (maltopentaose), EC 3.2.1.74
   H2O + Maltopentaose => D-Glucose + Maltotetraose  (cytosol)
   Genes: WP_054332439.1

30. Amylomaltase (maltotetraose), EC 2.4.1.25
   Maltose + Maltotetraose => D-Glucose + Maltopentaose  (cytosol)
   Genes: WP_071427282.1

31. Maltodextrin glucosidase (maltotetraose)
   H2O + Maltotetraose => D-Glucose + Maltotriose  (cytosol)
   Genes: WP_054332439.1

32. Amylomaltase (maltotriose), EC 2.4.1.25
   Maltose + Maltotriose => D-Glucose + Maltotetraose  (cytosol)
   Genes: WP_071427282.1

33. Maltodextrin glucosidase (maltotriose), EC 3.2.1.20
   H2O + Maltotriose => D-Glucose + Maltose  (cytosol)
   Genes: WP_054332439.1

34. UDPglucose 4-epimerase, EC 5.1.3.2
   UDPglucose <=> UDPgalactose  (cytosol)
   Genes: WP_054331774.1

35. Galactitol-1-phosphate dehydrogenase, EC 1.1.1.251, 1.1.1.
   Galactitol 1-phosphate + NAD+ <=> H+ + NADH + D-Tagatose 6-phosphate  (cytosol)

36. Phosphofructokinase, EC 2.7.1.56
   ATP + D-Tagatose 6-phosphate => ADP + H+ + D-Tagatose 1,6-biphosphate  (cytosol)
   Genes: WP_054331172.1

37. Tagatose-bisphosphate aldolase, EC 4.1.2.40
   D-Tagatose 1,6-biphosphate <=> Dihydroxyacetone phosphate + Glyceraldehyde 3-phosphate  (cytosol)

38. Glycerol-3-phosphate dehydrogenase (NADP), EC 1.1.1.94
   Glycerol 3-phosphate + NADP+ <=> Dihydroxyacetone phosphate + H+ + NADPH  (cytosol)
   Genes: WP_054331951.1

39. Glycolate oxidase
   Glycolate + Ubiquinone-8 => Glyoxylate + Ubiquinol-8  (cytosol)

40. Hydroxypyruvate reductase (NADH), EC 1.1.1.81
   H+ + Hydroxypyruvate + NADH => (R)-Glycerate + NAD+  (cytosol)
   Genes: WP_054330750.1 or WP_054330863.1 or WP_054331674.1

41. Hydroxypyruvate reductase (NADPH), EC 1.1.1.81
   H+ + Hydroxypyruvate + NADPH => (R)-Glycerate + NADP+  (cytosol)
   Genes: WP_054331674.1

42. Ketoinositol reductase
   Myo-Inositol + NADP+ <=> H+ + NADPH + 2-Inosose  (cytosol)

43. 2-Oxobutanoate formate lyase, EC 2.3.1.54
   2-Oxobutanoate + CoA => Formate + Propanoyl-CoA  (cytosol)
   Genes: WP_071427973.1 or (WP_054331744.1 and WP_071427973.1)

44. Phosphate acetyltransferase, EC 2.3.1.8
   Phosphate + Propanoyl-CoA => CoA + Propanoyl phosphate  (cytosol)

45. Propionate kinase, EC 2.7.2.15
   ADP + Propanoyl phosphate <=> ATP + Propionate (n-C3:0)  (cytosol)
   Genes: WP_054330825.1

46. Acetate-CoA ligase (ADP-forming), EC 6.2.1.13
   ATP + CoA + Propionate (n-C3:0) => ADP + Phosphate + Propanoyl-CoA  (cytosol)

47. Phosphomannomutase, EC 5.4.2.8
   D-Mannose 1-phosphate <=> D-Mannose 6-phosphate  (cytosol)
   Genes: WP_054331839.1 or WP_071427319.1

48. Mannose 6-phosphate phosphatase
   H2O + D-Mannose 6-phosphate => D-Mannose + Phosphate  (cytosol)
   Genes: WP_054332500.1

49. Hexokinase (D-mannose:ATP), EC 2.7.1.7
   ATP + D-Mannose => ADP + H+ + D-Mannose 6-phosphate  (cytosol)

50. Phosphopentomutase, EC 5.4.2, 5.4.2.2, 5.4.2.7
   Alpha-D-Ribose 1-phosphate <=> Alpha-D-Ribose 5-phosphate  (cytosol)
   Genes: WP_071427343.1

51. Ribose 5-phosphate phosphatase
   H2O + Alpha-D-Ribose 5-phosphate => Phosphate + D-Ribose  (cytosol)
   Genes: WP_054332500.1

52. Ribokinase, EC 2.7.1.15
   ATP + D-Ribose => ADP + H+ + Alpha-D-Ribose 5-phosphate  (cytosol)

53. Phosphopentomutase 2 (deoxyribose), EC 5.4.2.7
   2-Deoxy-D-ribose 1-phosphate <=> 2-Deoxy-D-ribose 5-phosphate  (cytosol)
   Genes: WP_071427343.1

54. Deoxyribose-phosphate aldolase, EC 4.1.2.4
   2-Deoxy-D-ribose 5-phosphate => Acetaldehyde + Glyceraldehyde 3-phosphate  (cytosol)
   Genes: WP_054332369.1

55. Sucrose hydrolyzing enzyme, EC 3.2.1.48
   H2O + Sucrose => D-Fructose + D-Glucose  (cytosol)
   Genes: WP_054330988.1

56. Glycerol-3-phosphatase, EC 3.1.3.21
   Glycerol 3-phosphate + H2O => Glycerol + Phosphate  (cytosol)
   Genes: WP_054332500.1

57. Glycerol kinase, EC 2.7.1.30
   ATP + Glycerol => ADP + Glycerol 3-phosphate + H+  (cytosol)
   Genes: WP_054331177.1

Genes: WP_054331674.1, WP_054332346.1, WP_054331474.1, WP_071427118.1, WP_054331884.1, WP_071427282.1, WP_054331167.1, WP_071427066.1, WP_054332255.1, WP_071427379.1, WP_071427525.1, WP_071427893.1, WP_054332369.1, WP_054332500.1, WP_054330988.1, WP_083386477.1, WP_054331951.1, WP_054332439.1, WP_054331177.1, WP_083386342.1, WP_054331559.1, WP_054330750.1, WP_054330863.1, WP_082398714.1, WP_071427973.1, WP_054331744.1, WP_054331172.1, WP_071427652.1, WP_071428193.1, WP_082398674.1, WP_054331839.1, WP_071427319.1, WP_054330825.1, WP_071427343.1, WP_054331774.1

Subsystem: Alternate Carbon Metabolism